Protein sumoylation in Capronia epimyces CBS 606.96

Class: Protein modification. Proteins placed by automatic annotation (unreviewed entries).

Other members. Genes: A1O3_05185 (W9Y5M7), A1O3_03509 (W9YBC6), A1O3_06533 (W9YKC5)
